Pathway: alpha-Linolenic acid metabolism - Aliarcobacter faecis
KEGG pathway afc00592
Organism: Aliarcobacter faecis (Prokaryotes > Bacteria > Campylobacterota > Aliarcobacter)
Derived from the reference map by orthology, which does not show that the pathway is active here.
Class: Metabolism > Lipid metabolism

[Reactions]
  Phosphatidylcholine => (9Z,12Z,15Z)-Octadecatrienoic acid. Phosphatidylcholine + H2O <=> 1-Acyl-sn-glycero-3-phosphocholine + (9Z,12Z,15Z)-Octadecatrienoic acid (R07859, EC 3.1.1.4). Catalysed by phospholipase A1/A2: pldA (AFAEC_0995).
  Phosphatidylcholine => (9Z,12Z,15Z)-Octadecatrienoic acid. Phosphatidylcholine + H2O <=> 2-Acyl-sn-glycero-3-phosphocholine + (9Z,12Z,15Z)-Octadecatrienoic acid (R07860, EC 3.1.1.32). Catalysed by phospholipase A1/A2: pldA.
